A KEGG organism pathway
Organism: Chryseobacterium cucumeris (Prokaryotes > Bacteria > Bacteroidota > Chryseobacterium)
Derived from the reference map by orthology, which does not show that the pathway is active here.
Only part of this genome's gene assignments is listed here.

Reaction sequence 1 (genes listed for only part of it)
(1) Pimeloyl-[acyl-carrier protein] => 8-Amino-7-oxononanoate. Reaction R10124.
(2) New starting compound: Pimeloyl-CoA => 8-Amino-7-oxononanoate. Reaction R03210.
(3) 8-Amino-7-oxononanoate => 7,8-Diaminononanoate. S-Adenosyl-L-methionine + 8-Amino-7-oxononanoate <=> S-Adenosyl-4-methylthio-2-oxobutanoate + 7,8-Diaminononanoate (R03231, EC 2.6.1.62). Catalysed by adenosylmethionine---8-amino-7-oxononanoate aminotransferase: bioA (JNG87_18710).
(4) 7,8-Diaminononanoate => Dethiobiotin. ATP + 7,8-Diaminononanoate + CO2 <=> ADP + Orthophosphate + Dethiobiotin (R03182, EC 6.3.3.3). Catalysed by dethiobiotin synthetase: bioD (JNG87_18700).
(5) Dethiobiotin => Biotin. Dethiobiotin + Sulfur donor + 2 S-Adenosyl-L-methionine + 2 e- + 2 H+ <=> Biotin + 2 L-Methionine + 2 5'-Deoxyadenosine (R01078, EC 2.8.1.6). Catalysed by biotin synthase: bioB (JNG87_18705).

Further reactions
  Malonyl-[acp] methyl ester => 3-Ketoglutaryl-[acp] methyl ester. Malonyl-[acp] methyl ester + Malonyl-[acyl-carrier protein] <=> 3-Ketoglutaryl-[acp] methyl ester + CO2 + Acyl-carrier protein (R10115, EC 2.3.1.41). Catalysed by 3-oxoacyl-[acyl-carrier-protein] synthase I: JNG87_17210.
  3-Ketoglutaryl-[acp] methyl ester => 3-Hydroxyglutaryl-[acp] methyl ester. 3-Ketoglutaryl-[acp] methyl ester + NADPH + H+ <=> 3-Hydroxyglutaryl-[acp] methyl ester + NADP+ (R10116, EC 1.1.1.100). Catalysed by 3-oxoacyl-[acyl-carrier protein] reductase: fabG (JNG87_05125).
  Glutaryl-[acp] methyl ester => 3-Ketopimeloyl-[acp] methyl ester. Glutaryl-[acp] methyl ester + Malonyl-[acyl-carrier protein] <=> 3-Ketopimeloyl-[acp] methyl ester + CO2 + Acyl-carrier protein (R10119, EC 2.3.1.41). Catalysed by 3-oxoacyl-[acyl-carrier-protein] synthase I: JNG87_17210.
  3-Ketopimeloyl-[acp] methyl ester => 3-Hydroxypimeloyl-[acp] methyl ester. 3-Ketopimeloyl-[acp] methyl ester + NADPH + H+ <=> 3-Hydroxypimeloyl-[acp] methyl ester + NADP+ (R10120, EC 1.1.1.100). Catalysed by 3-oxoacyl-[acyl-carrier protein] reductase: fabG.
  8-Amino-7-(carboxyamino)nonanoate => Dethiobiotin. 8-Amino-7-(carboxyamino)nonanoate + ATP <=> Dethiobiotin + ADP + Orthophosphate (R12934, EC 6.3.3.3). Catalysed by dethiobiotin synthetase: bioD.

Name of this pathway: Biotin metabolism - Chryseobacterium cucumeris
KEGG pathway ccuc00780
Class: Metabolism > Metabolism of cofactors and vitamins

Modules complete in this genome
  Biotin biosynthesis, pimeloyl-ACP/CoA => biotin (M00123)
